Organism: Empedobacter falsenii. Proteins placed by automatic annotation (unreviewed entries).

Sub-pathway: malonyl-CoA from acetyl-CoA
Step 1 of 1: biotin carboxylase (EC 6.3.4.14). Genes: accC (FH779_12945, A0A7H9DUR1)
  N(6)-biotinyl-L-lysyl-[protein] + hydrogencarbonate + ATP = N(6)-carboxybiotinyl-L-lysyl-[protein] + ADP + phosphate + H(+) [RHEA:13501]
Step 1 of 1: acetyl-CoA carboxytransferase (EC 2.1.3.15). Genes: accA (FH779_04350, A0A376GLL6), accD (FH779_13615, A0A7H9DVH4)
  N(6)-carboxybiotinyl-L-lysyl-[protein] + acetyl-CoA = N(6)-biotinyl-L-lysyl-[protein] + malonyl-CoA [RHEA:54728]

Pathway: malonyl-CoA biosynthesis (lipid metabolism) in Empedobacter falsenii.
